DTTP biosynthesis in Leptotrichia wadei

Class: Pyrimidine metabolism. Proteins placed by automatic annotation (unreviewed entries).

Member: thymidylate synthase (EC 2.1.1.45). Genes: thyA (HMPREF3180_00250, A0A134APZ1)
  dUMP + (6R)-5,10-methylene-5,6,7,8-tetrahydrofolate = 7,8-dihydrofolate + dTMP [RHEA:12104]
